EMBL GEMs Paracoccus halophilus JCM 14014: Murein Biosynthesis
Organism: Paracoccus halophilus JCM 14014
12 reactions and 9 genes.
The model file names no subsystems; reactions are grouped by the subsystem or pathway that their identifiers have in BiGG, VMH, KEGG or MetaCyc, so a group may be only a fragment of its pathway.

1. N-Acetylneuraminate pyruvate-lyase, EC 2.5.1.56
   N-Acetyl-D-mannosamine + H2O + Phosphoenolpyruvate -> N-Acetylneuraminate + Phosphate  (cytosol)

2. Murein D,D-carboxypeptidase (murein5p3p) (periplasm), EC 3.4.16.4
   H2O + Two linked disacharide pentapeptide and tripeptide murein units (uncrosslinked, middle of chain) -> D-Alanine + Two linked disacharide tetrapeptide and tripeptide murein units (uncrosslinked, middle of chain)  (periplasm)
   Genes: WP_036738990.1 or WP_081967492.1

3. Murein polymerizing transglycosylase
   2 Undecaprenyl-diphospho-N-acetylmuramoyl-(N-acetylglucosamine)-L-ala-D-glu-meso-2,6-diaminopimeloyl-D-ala-D-ala [cytosol] -> 2 H+ [cytosol] + 2 Undecaprenyl diphosphate [cytosol] + Two linked disacharide pentapeptide murein units (uncrosslinked, middle of chain) [periplasm]
   Genes: WP_036737999.1 or WP_036740198.1 or WP_036740782.1 or WP_036741615.1 or (WP_036740782.1 and WP_036741410.1) or (WP_036741410.1 and WP_036741615.1)

4. Murein crosslinking transpeptidase 1A:(A2pm->D-ala) (periplasm)
   Two linked disacharide pentapeptide murein units (uncrosslinked, middle of chain) -> D-Alanine + Two disacharide linked murein units, pentapeptide crosslinked tetrapeptide (A2pm->D-ala) (middle of chain)  (periplasm)
   Genes: WP_036738688.1 or WP_036741615.1

5. Murein D,D-carboxypeptidase (murein5px4p) (periplasm), EC 3.4.16.4
   H2O + Two disacharide linked murein units, pentapeptide crosslinked tetrapeptide (A2pm->D-ala) (middle of chain) -> D-Alanine + Two disacharide linked murein units, tetrapeptide corsslinked tetrapeptide (A2pm->D-ala) (middle of chain)  (periplasm)
   Genes: WP_036738990.1 or WP_081967492.1

6. Murein crosslinking transpeptidase 1B:(A2pm->A2pm) (periplasm)
   Two linked disacharide pentapeptide murein units (uncrosslinked, middle of chain) -> D-Alanyl-D-alanine + Two disacharide linked murein units, pentapeptide corsslinked tripeptide (A2pm->A2pm) (middle of chain)  (periplasm)
   Genes: WP_036738688.1 or WP_036741615.1

7. Murein L,D-carboxypeptidase (murein5px3p) (periplasm), EC 3.4.17.13
   H2O + Two disacharide linked murein units, pentapeptide corsslinked tripeptide (A2pm->A2pm) (middle of chain) -> D-Alanyl-D-alanine + Two disacharide linked murein units, tripeptide crosslinked tripeptide (A2pm->A2pm) (middle of chain)  (periplasm)

8. Murein D,D-carboxypeptidase (murein5p5p) (periplasm), EC 3.4.16.4
   H2O + Two linked disacharide pentapeptide murein units (uncrosslinked, middle of chain) -> D-Alanine + Two linked disacharide pentapeptide and tetrapeptide murein units (uncrosslinked, middle of chain)  (periplasm)
   Genes: WP_036738990.1 or WP_081967492.1

9. Murein D,D-carboxypeptidase (murein5p4p) (periplasm), EC 3.4.16.4
   H2O + Two linked disacharide pentapeptide and tetrapeptide murein units (uncrosslinked, middle of chain) -> D-Alanine + Two linked disacharide tetrapeptide murein units (uncrosslinked, middle of chain)  (periplasm)
   Genes: WP_036738990.1 or WP_081967492.1

10. Murein polymerizing transglycosylase 2 (three linked units)
   Undecaprenyl-diphospho-N-acetylmuramoyl-(N-acetylglucosamine)-L-ala-D-glu-meso-2,6-diaminopimeloyl-D-ala-D-ala [cytosol] + Two linked disacharide pentapeptide murein units (uncrosslinked, middle of chain) [periplasm] -> H+ [cytosol] + Undecaprenyl diphosphate [cytosol] + Three linked disacharide pentapeptide murein units (uncrosslinked, middle of chain) [periplasm]
   Genes: WP_036739128.1 or WP_036740782.1 or WP_036741615.1 or (WP_036740782.1 and WP_036741410.1) or (WP_036741410.1 and WP_036741615.1)

11. Murein crosslinking transpeptidase 1A:(A2pm->D-ala) (periplasm)
   Three linked disacharide pentapeptide murein units (uncrosslinked, middle of chain) -> 2 D-Alanine + Three disacharide linked murein units (pentapeptide crosslinked tetrapeptide (A2pm->D-ala) tetrapeptide corsslinked tetrapeptide (A2pm->D-ala)) (middle of chain)  (periplasm)
   Genes: WP_036738688.1 or WP_036741615.1

12. Murein D,D-carboxypeptidase (murein5px4px4p) (periplasm), EC 3.4.16.4
   H2O + Three disacharide linked murein units (pentapeptide crosslinked tetrapeptide (A2pm->D-ala) tetrapeptide corsslinked tetrapeptide (A2pm->D-ala)) (middle of chain) -> D-Alanine + Three disacharide linked murein units (tetrapeptide crosslinked tetrapeptide (A2pm->D-ala) & tetrapeptide corsslinked tetrapeptide (A2pm->D-ala)) (middle of chain)  (periplasm)
   Genes: WP_036738990.1 or WP_081967492.1